L-tryptophan biosynthesis in Trujillonella endophytica

Class: Amino-acid biosynthesis. Proteins placed by automatic annotation (unreviewed entries).

Sub-pathway: L-tryptophan from chorismate
Step 1 of 5: anthranilate synthase (EC 4.1.3.27). Genes: trpE (SAMN05660991_02591, A0A1H8U213)
  chorismate + L-glutamine = anthranilate + pyruvate + L-glutamate + H(+) [RHEA:21732]
Step 2 of 5: anthranilate phosphoribosyltransferase (EC 2.4.2.18). Genes: trpD (SAMN05660991_03667, A0A1H8VNI1)
  N-(5-phospho-beta-D-ribosyl)anthranilate + diphosphate = 5-phospho-alpha-D-ribose 1-diphosphate + anthranilate [RHEA:11768]
Step 4 of 5: indole-3-glycerol-phosphate synthase (EC 4.1.1.48). Genes: trpC (SAMN05660991_02589, A0A1H8U076)
  1-(2-carboxyphenylamino)-1-deoxy-D-ribulose 5-phosphate + H(+) = (1S,2R)-1-C-(indol-3-yl)glycerol 3-phosphate + CO2 + H2O [RHEA:23476]
Step 5 of 5: tryptophan synthase (EC 4.2.1.20). Genes: trpB (SAMN05660991_02588, A0A1H8U069), trpA (SAMN05660991_02587, A0A1H8U0C2)
  (1S,2R)-1-C-(indol-3-yl)glycerol 3-phosphate + L-serine = D-glyceraldehyde 3-phosphate + L-tryptophan + H2O [RHEA:10532]
